# Polyketide sugar unit biosynthesis - Candidatus Vallotiella hemipterorum
KEGG pathway vtr00523
Organism: Candidatus Vallotiella hemipterorum (Prokaryotes > Bacteria > Betaproteobacteria > Vallotiella)
Projected from a reference pathway through KEGG orthologs, so not all of it need apply to this organism.
Class: Metabolism > Metabolism of terpenoids and polyketides

dTDP-L-Rha biosynthesis, Glc-1P => dTDP-L-Rha (module M00793, complete in this genome)
Step 1: D-Glucose 1-phosphate => dTDP-glucose. dTTP + D-Glucose 1-phosphate <=> Diphosphate + dTDP-glucose (R02328, EC 2.7.7.24). Catalysed by glucose-1-phosphate thymidylyltransferase: rfbA (MYVALT_G_02020).
Step 2: dTDP-glucose => dTDP-4-oxo-6-deoxy-D-glucose. dTDP-glucose <=> dTDP-4-oxo-6-deoxy-D-glucose + H2O (R06513, EC 4.2.1.46). Catalysed by dTDP-glucose 4,6-dehydratase: rfbB2 (MYVALT_G_02010).
Step 3: dTDP-4-oxo-6-deoxy-D-glucose <=> dTDP-4-dehydro-beta-L-rhamnose (R06514, EC 5.1.3.13). Catalysed by dTDP-4-dehydrorhamnose 3,5-epimerase: rmlC (MYVALT_G_02030).
Step 4: dTDP-4-dehydro-beta-L-rhamnose => dTDP-L-rhamnose. dTDP-L-rhamnose + NADP+ <=> dTDP-4-dehydro-beta-L-rhamnose + NADPH + H+ (R02777, EC 1.1.1.133). Catalysed by dTDP-4-dehydrorhamnose reductase: rmlD (MYVALT_G_02040).

Modules complete in this genome
dTDP-L-Rha biosynthesis, Glc-1P => dTDP-L-Rha (M00793)
